# Protein homeostasis > autophagy > initiation complex > multifunctional scaffold component ATG11

Organism: Populus trichocarpa
Source: MapMan bin assignment (PLAZA 5.0)

Genes assigned to this bin (2):
- LOC7485264 (autophagy-related protein 11)
- LOC7493378 (autophagy-related protein 11)

Identifier: 19.3.1.3
Parent bin: Protein homeostasis > autophagy > initiation complex
